UMP biosynthesis via salvage pathway in Solibacillus isronensis B3W22

Class: Pyrimidine metabolism. Proteins placed by automatic annotation (unreviewed entries).

Sub-pathway: UMP from uracil
Step 1 of 1: uracil phosphoribosyltransferase (EC 2.4.2.9). Genes: upp (B857_00976, K1L1R5)
  UMP + diphosphate = 5-phospho-alpha-D-ribose 1-diphosphate + uracil [RHEA:13017]

Sub-pathway: UMP from uridine
Step 1 of 1: uridine/cytidine kinase (EC 2.7.1.48). Genes: udk (B857_02997, K1KWJ9)
  cytidine + ATP = CMP + ADP + H(+) [RHEA:24674]
  uridine + ATP = UMP + ADP + H(+) [RHEA:16825]
